Arginine and proline metabolism - Dyella terrae
KEGG pathway dta00330
Organism: Dyella terrae (Prokaryotes > Bacteria > other Gammaproteobacteria > Dyella)
Derived from the reference map by orthology, which does not show that the pathway is active here.
Class: Metabolism > Amino acid metabolism

## Proline biosynthesis, glutamate => proline (module M00015, complete in this genome)
Step 1: L-Glutamate => L-Glutamyl 5-phosphate. ATP + L-Glutamate <=> ADP + L-Glutamyl 5-phosphate (R00239, EC 2.7.2.11). Catalysed by glutamate 5-kinase: DYST_01672.
Step 2: L-Glutamyl 5-phosphate => L-Glutamate 5-semialdehyde. L-Glutamate 5-semialdehyde + Orthophosphate + NADP+ <=> L-Glutamyl 5-phosphate + NADPH + H+ (R03313, EC 1.2.1.41). Catalysed by glutamate-5-semialdehyde dehydrogenase: DYST_01671.
Step 3: L-Glutamate 5-semialdehyde <=> (S)-1-Pyrroline-5-carboxylate. L-Glutamate 5-semialdehyde <=> (S)-1-Pyrroline-5-carboxylate + H2O (R03314). Non-enzymatic.
Step 4: (S)-1-Pyrroline-5-carboxylate <=> L-Proline. L-Proline + NADP+ <=> (S)-1-Pyrroline-5-carboxylate + NADPH + H+ (R01251, EC 1.5.1.2). Catalysed by pyrroline-5-carboxylate reductase: DYST_02049.

## Proline degradation, proline => glutamate (module M00970, complete in this genome)
Step 1: L-Proline => (S)-1-Pyrroline-5-carboxylate. L-Proline + Quinone <=> (S)-1-Pyrroline-5-carboxylate + Hydroquinone (R01253, EC 1.5.5.2). Catalysed by RHH-type transcriptional regulator, proline utilization regulon repressor / proline dehydrogenase / delta 1-pyrroline-5-carboxylate dehydrogenase: DYST_03458.
Step 2: (S)-1-Pyrroline-5-carboxylate <=> L-Glutamate 5-semialdehyde. L-Glutamate 5-semialdehyde <=> (S)-1-Pyrroline-5-carboxylate + H2O (R03314). Non-enzymatic.
Step 3: L-Glutamate 5-semialdehyde => L-Glutamate. L-Glutamate 5-semialdehyde + NADP+ + H2O <=> L-Glutamate + NADPH + H+ (R13148, EC 1.2.1.88). Catalysed by RHH-type transcriptional regulator, proline utilization regulon repressor / proline dehydrogenase / delta 1-pyrroline-5-carboxylate dehydrogenase: DYST_03458.

## Polyamine biosynthesis, arginine => agmatine => putrescine => spermidine (module M00133, partly present)
Step 1: L-Arginine => Agmatine. L-Arginine <=> Agmatine + CO2 (R00566, EC 4.1.1.19). Catalysed by arginine decarboxylase: DYST_02782; arginine decarboxylase: DYST_02990.
Step 2: Agmatine => Putrescine. Reaction R01157. No gene is listed for this step.
Step 3: New starting compound: S-Adenosyl-L-methionine => S-Adenosylmethioninamine. S-Adenosyl-L-methionine + H+ <=> S-Adenosylmethioninamine + CO2 (R00178, EC 4.1.1.50). Catalysed by S-adenosylmethionine decarboxylase: DYST_03682.
Step 4: S-Adenosylmethioninamine + Putrescine => Spermidine. S-Adenosylmethioninamine + Putrescine <=> 5'-Methylthioadenosine + Spermidine (R01920, EC 2.5.1.16). Catalysed by spermidine synthase: DYST_02991, DYST_03957.

## Further reactions
N4-Acetylaminobutanal => 4-Acetamidobutanoate. N4-Acetylaminobutanal + NAD+ + H2O <=> 4-Acetamidobutanoate + NADH + H+ (R05050, EC 1.2.1.3). Catalysed by aldehyde dehydrogenase (NAD+): DYST_00669, DYST_01095.
gamma-L-Glutamylputrescine => gamma-Glutamyl-gamma-aminobutyraldehyde. gamma-L-Glutamylputrescine + H2O + Oxygen <=> gamma-Glutamyl-gamma-aminobutyraldehyde + Ammonia + Hydrogen peroxide (R07415, EC 1.4.3.-). Catalysed by gamma-glutamylputrescine oxidase: DYST_00124.
(S)-1-Pyrroline-5-carboxylate <=> L-Proline. L-Proline + NAD+ <=> (S)-1-Pyrroline-5-carboxylate + NADH + H+ (R01248, EC 1.5.1.2). Catalysed by pyrroline-5-carboxylate reductase: DYST_02049.
L-Arginine => L-Ornithine. L-Arginine + H2O <=> L-Ornithine + Urea (R00551, EC 3.5.3.1). Catalysed by arginase: DYST_02184, DYST_02652.
Agmatine => N-Carbamoylputrescine. Agmatine + H2O <=> N-Carbamoylputrescine + Ammonia (R01416, EC 3.5.3.12). Catalysed by agmatine deiminase: DYST_01006.
N-Carbamoylputrescine => Putrescine. N-Carbamoylputrescine + H2O <=> Putrescine + CO2 + Ammonia (R01152, EC 3.5.1.53). Catalysed by N-carbamoylputrescine amidase: DYST_00226.
4-Aminobutyraldehyde => 4-Aminobutanoate. 4-Aminobutyraldehyde + NADP+ + H2O <=> 4-Aminobutanoate + NADPH + H+ (R01986, EC 1.2.1.3). Catalysed by aldehyde dehydrogenase (NAD+): DYST_00669, DYST_01095.
4-Aminobutyraldehyde => 4-Aminobutanoate. 4-Aminobutyraldehyde + NAD+ + H2O <=> 4-Aminobutanoate + NADH + H+ (R02549, EC 1.2.1.3). Catalysed by aldehyde dehydrogenase (NAD+): DYST_00669, DYST_01095.
Creatinine <=> Creatine. Creatinine + H2O <=> Creatine (R01884, EC 3.5.2.10). Catalysed by creatinine amidohydrolase: DYST_04739.
L-Glutamate 5-semialdehyde => L-Glutamate. L-Glutamate 5-semialdehyde + NAD+ + H2O <=> L-Glutamate + NADH + H+ (R00245, EC 1.2.1.88). Catalysed by RHH-type transcriptional regulator, proline utilization regulon repressor / proline dehydrogenase / delta 1-pyrroline-5-carboxylate dehydrogenase: DYST_03458.
(S)-1-Pyrroline-5-carboxylate => L-Glutamate. (S)-1-Pyrroline-5-carboxylate + NAD+ + 2 H2O <=> L-Glutamate + NADH + H+ (R00707, EC 1.2.1.88). Catalysed by RHH-type transcriptional regulator, proline utilization regulon repressor / proline dehydrogenase / delta 1-pyrroline-5-carboxylate dehydrogenase: DYST_03458.
L-Proline => Hydroxyproline. L-Proline + 2-Oxoglutarate + Oxygen <=> Hydroxyproline + Succinate + CO2 (R01252, EC 1.14.11.2). Catalysed by prolyl 4-hydroxylase: DYST_02426.
L-1-Pyrroline-3-hydroxy-5-carboxylate => Hydroxyproline. Hydroxyproline + NAD+ <=> L-1-Pyrroline-3-hydroxy-5-carboxylate + NADH + H+ (R03291, EC 1.5.1.2). Catalysed by pyrroline-5-carboxylate reductase: DYST_02049.
L-1-Pyrroline-3-hydroxy-5-carboxylate => Hydroxyproline. Hydroxyproline + NADP+ <=> L-1-Pyrroline-3-hydroxy-5-carboxylate + NADPH + H+ (R03293, EC 1.5.1.2). Catalysed by pyrroline-5-carboxylate reductase: DYST_02049.
L-4-Hydroxyglutamate semialdehyde => L-erythro-4-Hydroxyglutamate. L-erythro-4-Hydroxyglutamate + NADH + H+ <=> L-4-Hydroxyglutamate semialdehyde + NAD+ + H2O (R05051, EC 1.2.1.88). Catalysed by RHH-type transcriptional regulator, proline utilization regulon repressor / proline dehydrogenase / delta 1-pyrroline-5-carboxylate dehydrogenase: DYST_03458.
L-erythro-4-Hydroxyglutamate => (4R)-4-Hydroxy-2-oxoglutarate. L-erythro-4-Hydroxyglutamate + 2-Oxoglutarate <=> (4R)-4-Hydroxy-2-oxoglutarate + L-Glutamate (R05052, EC 2.6.1.1). Catalysed by aspartate aminotransferase: DYST_01341.
L-1-Pyrroline-3-hydroxy-5-carboxylate => L-erythro-4-Hydroxyglutamate. L-1-Pyrroline-3-hydroxy-5-carboxylate + NAD+ + 2 H2O <=> L-erythro-4-Hydroxyglutamate + NADH + H+ (R04444, EC 1.2.1.88). Catalysed by RHH-type transcriptional regulator, proline utilization regulon repressor / proline dehydrogenase / delta 1-pyrroline-5-carboxylate dehydrogenase: DYST_03458.
L-1-Pyrroline-3-hydroxy-5-carboxylate => L-erythro-4-Hydroxyglutamate. L-1-Pyrroline-3-hydroxy-5-carboxylate + NADP+ + 2 H2O <=> L-erythro-4-Hydroxyglutamate + NADPH + H+ (R04445, EC 1.2.1.88). Catalysed by RHH-type transcriptional regulator, proline utilization regulon repressor / proline dehydrogenase / delta 1-pyrroline-5-carboxylate dehydrogenase: DYST_03458.
Peptide => L-Proline. Peptide + H2O <=> L-Proline + Peptide (R00135, EC 3.4.11.5). Catalysed by proline iminopeptidase: DYST_01920, DYST_03408.

## Modules complete in this genome
Proline biosynthesis, glutamate => proline (M00015)
Proline degradation, proline => glutamate (M00970)
